Pyridoxal 5'-phosphate salvage in Flavobacterium columnare

Class: Cofactor metabolism. Proteins placed by automatic annotation (unreviewed entries).

Sub-pathway: pyridoxal 5'-phosphate from pyridoxine 5'-phosphate
Step 1 of 1: pyridoxal 5'-phosphate synthase (EC 1.4.3.5). Genes: pdxH (EH230_01345, A0A437UF23)
  pyridoxine 5'-phosphate + O2 = pyridoxal 5'-phosphate + H2O2 [RHEA:15149]
  pyridoxamine 5'-phosphate + O2 + H2O = pyridoxal 5'-phosphate + H2O2 + NH4(+) [RHEA:15817]
